MapMan bin: Chromatin organisation > organelle machinery > plastid nucleoid-associated activities > regulatory protein (TCP34)
Species: Eragrostis curvula
Database: MapMan bin assignment (PLAZA 5.0)
Identifier: 12.6.2.2
Parent bin: Chromatin organisation > organelle machinery > plastid nucleoid-associated activities

Genes assigned to this bin (1):
- EJB05_44079
